Tropane, piperidine and pyridine alkaloid biosynthesis in Plasmodium yoelii yoelii 17XNL
Subsystem of Path2Models BMID000000141419, a genome-scale metabolic model of Plasmodium yoelii yoelii 17XNL. It holds 2 reactions and 1 gene.
The model assigns no subsystems; reactions are grouped by the KEGG pathway of their KEGG reaction, so a group may be only a fragment of its pathway. Arrows are two-way because the pipeline did not curate directions.

reaction | equation | compartment | EC | gene rule | PMID
L-Phenylalanine:2-oxoglutarate aminotransferase | 2-oxoglutarate + L-phenylalanine <=> keto-phenylpyruvate + L-glutamate | intracellular | 2.6.1.1, 2.6.1.24, 2.6.1.42, 2.6.1.5, 2.6.1.57, 2.6.1.58, 2.6.1.60, 2.6.1.7, 2.6.1.9 | PY00897 | -
L-phenylalanine:pyruvate aminotransferase | pyruvate + L-phenylalanine <=> keto-phenylpyruvate + L-alanine zwitterion | intracellular | 2.6.1.58 | PY00897 | -